EMBL GEMs Archangium gephyra DSM 2261: Glyoxylate and dicarboxylate metabolism
Organism: Archangium gephyra DSM 2261
3 reactions and 7 genes.
The model file names no subsystems; reactions are grouped by the subsystem or pathway that their identifiers have in BiGG, VMH, KEGG or MetaCyc, so a group may be only a fragment of its pathway.

- Glycolate + O2 → Glyoxylate + Hydrogen peroxide in the cytosol. Glycolate oxidase (EC 1.1.3.15), encoded by WP_047858721.1 or WP_047859300.1.
- Glyoxylate + H2O + NAD+ → 2 H+ + NADH + Oxalate in the cytosol. Glyoxylate oxidase, encoded by WP_047854510.1 or WP_047854897.1 or WP_047856464.1 or WP_047859704.1.
- Glyoxylate + H2O + O2 → H+ + Hydrogen peroxide + Oxalate in the cytosol. Glyoxylate dehydrogenase (EC 1.2.3.5), encoded by WP_047856568.1.

Genes: WP_047854510.1, WP_047854897.1, WP_047856464.1, WP_047859704.1, WP_047856568.1, WP_047858721.1, WP_047859300.1